Pyruvate fermentation in Lachnoanaerobaculum umeaense

Class: Fermentation. Proteins placed by automatic annotation (unreviewed entries).

Sub-pathway: formate from pyruvate
Step 1 of 1: formate C-acetyltransferase (EC 2.3.1.54). Genes: pflB (D4A81_06730, A0A385Q0F6)
  formate + acetyl-CoA = pyruvate + CoA [RHEA:11844]
